MapMan bin: RNA biosynthesis > transcriptional regulation > NF-Y transcription factor complex
Species: Aegilops tauschii
Database: MapMan bin assignment (PLAZA 5.0)
Identifier: 15.5.49
Parent bin: RNA biosynthesis > transcriptional regulation
Child terms with annotated genes: RNA biosynthesis > transcriptional regulation > NF-Y transcription factor complex > component NF-YA (7); RNA biosynthesis > transcriptional regulation > NF-Y transcription factor complex > component NF-YB (10); RNA biosynthesis > transcriptional regulation > NF-Y transcription factor complex > component NF-YC (11)

RNA biosynthesis > transcriptional regulation > NF-Y transcription factor complex > component NF-YA (7):
- AET4Gv20705500
- AET6Gv20824200
- AET5Gv20132600
- AET5Gv20097300
- AET4Gv20067900
- AET2Gv20359000
- AET5Gv20874300

RNA biosynthesis > transcriptional regulation > NF-Y transcription factor complex > component NF-YB (10):
- AET1Gv20690000
- AET1Gv20980900
- AET2Gv20361100
- AET2Gv20810400
- AET3Gv21015200
- AET3Gv21015300
- AET6Gv20723300
- AET6Gv20723400
- AET7Gv20537800
- AET7Gv20538600

RNA biosynthesis > transcriptional regulation > NF-Y transcription factor complex > component NF-YC (11):
- AET1Gv20847900
- AET1Gv20848100
- AET1Gv20851900
- AET3Gv20222500
- AET4Gv20563900
- AET5Gv20603000
- AET6Gv20400900
- AET7Gv20587000
- AET7Gv21166000
- AET7Gv21167500
- AET7Gv21168300
